Tetrahydrofolate biosynthesis in Cucurbita maxima

Class: Cofactor biosynthesis. Proteins placed by automatic annotation (unreviewed entries).

Sub-pathway: 2-amino-4-hydroxy-6-hydroxymethyl-7,8-dihydropteridine diphosphate from 7,8-dihydroneopterin triphosphate
Step 3 of 4: dihydroneopterin aldolase (EC 4.1.2.25). Genes: LOC111466120 (A0A6J1HRQ9)
  7,8-dihydroneopterin = 6-hydroxymethyl-7,8-dihydropterin + glycolaldehyde [RHEA:10540]

Sub-pathway: 4-aminobenzoate from chorismate
Step 1 of 2: aminodeoxychorismate synthase (EC 2.6.1.85). Genes: LOC111466395 (A0A6J1HNX9), LOC111478104 (A0A6J1IJX2)
  chorismate + L-glutamine = 4-amino-4-deoxychorismate + L-glutamate [RHEA:11672]

Sub-pathway: 7,8-dihydrofolate from 2-amino-4-hydroxy-6-hydroxymethyl-7,8-dihydropteridine diphosphate and 4-aminobenzoate
Step 1 of 2: dihydropteroate synthase (EC 2.5.1.15); 2-amino-4-hydroxy-6-hydroxymethyldihydropteridine diphosphokinase (EC 2.7.6.3). Genes: LOC111487416 (A0A6J1JQH6)
  (7,8-dihydropterin-6-yl)methyl diphosphate + 4-aminobenzoate = 7,8-dihydropteroate + diphosphate [RHEA:19949]
  6-hydroxymethyl-7,8-dihydropterin + ATP = (7,8-dihydropterin-6-yl)methyl diphosphate + AMP + H(+) [RHEA:11412]

Sub-pathway: 5,6,7,8-tetrahydrofolate from 7,8-dihydrofolate
Step 1 of 1: dihydrofolate reductase (EC 1.5.1.3); thymidylate synthase (EC 2.1.1.45). Genes: LOC111484218 (A0A6J1J7P4), LOC111499552 (A0A6J1L1H5)
  (6S)-5,6,7,8-tetrahydrofolate + NADP(+) = 7,8-dihydrofolate + NADPH + H(+) [RHEA:15009]
  dUMP + (6R)-5,10-methylene-5,6,7,8-tetrahydrofolate = 7,8-dihydrofolate + dTMP [RHEA:12104]
